Organism: Oryza alta
Source: MapMan bin assignment (PLAZA 5.0)

Component alpha (2):
GWHGAZTO043318, GWHGAZTO090910

Component beta (2):
GWHGAZTO074458, GWHGAZTO024324

MapMan bin: Cytoskeleton organisation > microfilament network > actin polymerisation > actin capping protein heterodimer
Identifier: 20.2.2.7
Parent bin: Cytoskeleton organisation > microfilament network > actin polymerisation
Child terms with annotated genes: Cytoskeleton organisation > microfilament network > actin polymerisation > actin capping protein heterodimer > component alpha (2); Cytoskeleton organisation > microfilament network > actin polymerisation > actin capping protein heterodimer > component beta (2)
